EMBL GEMs Ehrlichia chaffeensis str Arkansas: Pyrimidine metabolism
Organism: Ehrlichia chaffeensis str Arkansas
3 reactions and 2 genes.
The model file names no subsystems; reactions are grouped by the subsystem or pathway that their identifiers have in BiGG, VMH, KEGG or MetaCyc, so a group may be only a fragment of its pathway.

1. DCTP deaminase, EC 3.5.4.13
   CTP + H+ + H2O → Ammonium + UTP  (cytosol)
   Genes: WP_011452519.1

2. Thymidylate synthase (FAD dependent), EC 2.1.1.148
   DUMP + H+ + 5,10-Methylenetetrahydrofolate + NADPH → DTMP + NADP+ + 5,6,7,8-Tetrahydrofolate  (cytosol)
   Genes: WP_044148026.1

3. Uridine kinase (ITP:Uridine), EC 2.7.1.48
   ITP + Uridine → H+ + IDP + UMP  (cytosol)